Butanoate metabolism in Bacillus tequilensis

Class: Lipid metabolism. Proteins placed by automatic annotation (unreviewed entries).

Other members. Genes: G4P54_12645 (A0A6H0WPG4)
